# WALNUT_00023008 targets

Organism: Juglans regia
Source: PlantRegMap
Method: promoter scan with the factor's binding motif, no further support

Genes with the motif in their promoter (63):
WALNUT_00000213, WALNUT_00000785, WALNUT_00001056, WALNUT_00001107, WALNUT_00001118, WALNUT_00001120, WALNUT_00001976, WALNUT_00003370, WALNUT_00003522, WALNUT_00003895, WALNUT_00004481, WALNUT_00004690, WALNUT_00004944, WALNUT_00004945, WALNUT_00005308, WALNUT_00007632, WALNUT_00008726, WALNUT_00009381, WALNUT_00010155, WALNUT_00010278, WALNUT_00010650, WALNUT_00011077, WALNUT_00011178, WALNUT_00011589, WALNUT_00012050,
WALNUT_00012233, WALNUT_00012651, WALNUT_00012667, WALNUT_00014160, WALNUT_00014210, WALNUT_00014857, WALNUT_00015075, WALNUT_00015154, WALNUT_00016775, WALNUT_00018027, WALNUT_00018267, WALNUT_00018285, WALNUT_00018403, WALNUT_00018500, WALNUT_00019040, WALNUT_00019415, WALNUT_00019644, WALNUT_00020075, WALNUT_00020477, WALNUT_00021199, WALNUT_00021855, WALNUT_00022008, WALNUT_00022230, WALNUT_00022442, WALNUT_00022479,
WALNUT_00024615, WALNUT_00025765, WALNUT_00025823, WALNUT_00025964, WALNUT_00026372, WALNUT_00028068, WALNUT_00028918, WALNUT_00030058, WALNUT_00030087, WALNUT_00030223, WALNUT_00031526, WALNUT_00031699, WALNUT_00032010
